Organism: Lupinus albus
Source: MapMan bin assignment (PLAZA 5.0)

Genes assigned to this bin (2):
- Lalb_Chr02g0145321
- Lalb_Chr06g0165471

MapMan bin: Solute transport > carrier-mediated transport > plastidial iron permease (PIC1)
Identifier: 24.2.24
Parent bin: Solute transport > carrier-mediated transport
